Pyrimidine catabolism in Ruminococcus bromii ATCC 27255
Subsystem of AGORA2 Ruminococcus bromii ATCC 27255, a genome-scale metabolic model of Ruminococcus bromii ATCC 27255, version 2.01. It holds 8 reactions and 5 genes.

reaction | equation | compartment | EC | gene rule | PMID
DCMPDA: DCMP Deaminase | dCMP + H2O + H+ <=> dUMP + Ammonium | cytosol | 3.5.4.12 | RBATCC27255_RS04720 | -
DHPM1: Dihydropyrimidinase (5, 6-Dihydrouracil) | 5,6-dihydrouracil + H2O => N-carbamoyl-beta-alaninate + H+ | cytosol | 3.5.2.2 | RBATCC27255_RS10090 | -
UPPN: B-Ureidopropionase | N-carbamoyl-beta-alaninate + H2O + 2 H+ => beta-alanine + CO2 + Ammonium | cytosol | 3.5.1.6 | RBATCC27255_RS10080 | -
DHPM2: Dihydropyrimidinase (Dihydrothymine) | 5,6-dihydrothymine + H2O => 3-Ureidoisobutyrate + H+ | cytosol | 3.5.2.2 | RBATCC27255_RS10090 | -
BUP2: Beta-Ureidopropionase (D-3-Amino-Isobutanoate Forming) | 3-Ureidoisobutyrate + H2O + 2 H+ => D-3-Amino-isobutanoate + CO2 + Ammonium | cytosol | - | RBATCC27255_RS10080 | -
DURAD2: Dihydrothymin Dehydrogenase (NADP) | 5,6-dihydrothymine + NADP+ <=> H+ + NADPH + Thymine | cytosol | 1.3.1.2 | RBATCC27255_RS10085 | -
DURADi: dihydrouracil dehydrogenase (NADP) irreversible | 5,6-dihydrouracil + NADP+ => H+ + NADPH + uracil | cytosol | - | RBATCC27255_RS10085 | -
DUTPDP: DUTP Diphosphatase | dUTP + H2O => dUMP + H+ + Diphosphate | cytosol | 3.6.1.-, 3.6.1.23, 3.6.1.9 | RBATCC27255_RS00865 | -